Pathway: RNA polymerase - Borreliella bissettii
KEGG pathway bbs03020
Organism: Borreliella bissettii (Prokaryotes > Bacteria > Spirochaetota > Borreliella)
The steps and any description are KEGG's general ones. This genome's genes are matched to them by orthology.
Only part of this genome's gene assignments is listed here.
Class: Genetic Information Processing > Transcription

## Genes
rpoA (BbiDN127_0507): DNA-directed RNA polymerase, alpha subunit [K03040; EC 2.7.7.6]
rpoB (BbiDN127_0385): DNA-directed RNA polymerase, beta subunit [K03043; EC 2.7.7.6]
rpoC (BbiDN127_0384): DNA-directed RNA polymerase, beta' subunit [K03046; EC 2.7.7.6]
